# Virion - Ebolavirus, Lyssavirus and Morbillivirus - Anoplophora glabripennis (Asian longhorned beetle)
KEGG pathway agb03265
Organism: Anoplophora glabripennis (Asian longhorned beetle) (Eukaryotes > Animals > Insects > Coleoptera)
Projected from a reference pathway through KEGG orthologs, so not all of it need apply to this organism.
Class: Genetic Information Processing > Information processing in viruses

Genes
Npc1a (108908570): Niemann-Pick C1 protein isoform X1 [K12385]
108909318: Niemann-Pick type protein homolog 1B [K12385]
108913969: protein patched homolog 1 isoform X1 [K12385]
108903654: fasciclin-2 isoform X1 [K06491]
